EMBL GEMs Virgibacillus alimentarius J18T: Phosphate and sulfur
Organism: Virgibacillus alimentarius J18T
7 reactions and 1 gene.
The model file names no subsystems; reactions are grouped by the subsystem or pathway that their identifiers have in BiGG, VMH, KEGG or MetaCyc, so a group may be only a fragment of its pathway.

1. FMN dependent monooxygenase  ethanesulfonate (FDMO1)
   O2 + Ethanesulfonate + Flavin mononucleotide reduced => Acetaldehyde + FMN + H+ + H2O + Sulfite  (cytosol)
   Genes: WP_029265887.1

2. FmnRD dependent monooxygenase  methanesulfonate (FDMO_1)
   Methanesulfonate + O2 + Flavin mononucleotide reduced => Formaldehyde + FMN + H+ + H2O + Sulfite  (cytosol)
   Genes: WP_029265887.1

3. FMN dependent monooxygenase  butanesulfonate (FDMO2_1)
   O2 + Butanesulfonate + Flavin mononucleotide reduced => Butanal + FMN + H+ + H2O + Sulfite  (cytosol)
   Genes: WP_029265887.1

4. FMN dependent monooxygenase  hexanesulfonate (FDMO3_1)
   O2 + Flavin mononucleotide reduced + Hexanesulfonate => FMN + H+ + H2O + Sulfite + Hexanal  (cytosol)
   Genes: WP_029265887.1

5. FMN dependent monooxygenase  taurine (FDMO4_1)
   O2 + Taurine + Flavin mononucleotide reduced => FMN + H+ + H2O + Sulfite + Aminoacetaldehyde  (cytosol)
   Genes: WP_029265887.1

6. FMN dependent monooxygenase  sulfoacetate (FDMO5_1)
   O2 + Flavin mononucleotide reduced + Sulfoacetate => FMN + Glyoxylate + H+ + H2O + Sulfite  (cytosol)
   Genes: WP_029265887.1

7. FMN dependent monooxygenase  isethionate (FDMO6_1)
   O2 + Flavin mononucleotide reduced + Isethionate => FMN + Glycolaldehyde + H+ + H2O + Sulfite  (cytosol)
   Genes: WP_029265887.1